Membrane Lipid Metabolism in Yangia pacifica DSM 26894
Subsystem of EMBL GEMs Yangia pacifica DSM 26894, a genome-scale metabolic model of Yangia pacifica DSM 26894. It holds 57 reactions and 43 genes.
The model file names no subsystems; reactions are grouped by the subsystem or pathway that their identifiers have in BiGG, VMH, KEGG or MetaCyc, so a group may be only a fragment of its pathway.

1. Acyl-CoA dehydrogenase (butanoyl-CoA), EC 1.3.99.3
   Butanoyl-CoA + Flavin adenine dinucleotide oxidized <-> Crotonoyl-CoA + Flavin adenine dinucleotide reduced  (cytosol)
   Genes: WP_092420264.1 or WP_092420306.1 or WP_092421498.1 or WP_092424195.1 or WP_092429037.1

2. 3-hydroxyacyl-CoA dehydratase (3-hydroxybutanoyl-CoA), EC 4.2.1.55
   (S)-3-Hydroxybutanoyl-CoA <-> Crotonoyl-CoA + H2O  (cytosol)
   Genes: WP_092423731.1 or WP_092425560.1 or WP_092428253.1 or WP_092429482.1 or WP_092429486.1 or WP_092429516.1 or WP_092430390.1 or WP_092567407.1

3. Acyl-CoA dehydrogenase (hexanoyl-CoA), EC 1.3.99.3
   Flavin adenine dinucleotide oxidized + Hexanoyl-CoA (n-C6:0CoA) <-> Flavin adenine dinucleotide reduced + Trans-Hex-2-enoyl-CoA  (cytosol)
   Genes: WP_092420264.1 or WP_092420306.1 or WP_092421498.1 or WP_092424195.1 or WP_092429037.1

4. 3-hydroxyacyl-CoA dehydratase (3-hydroxyhexanoyl-CoA), EC 4.2.1.74
   (S)-3-Hydroxyhexanoyl-CoA <-> H2O + Trans-Hex-2-enoyl-CoA  (cytosol)
   Genes: WP_092423731.1 or WP_092425560.1 or WP_092429482.1 or WP_092429486.1 or WP_092430390.1 or WP_092567407.1

5. Acyl-CoA dehydrogenase (octanoyl-CoA), EC 1.3.99.3
   Flavin adenine dinucleotide oxidized + Octanoyl-CoA (n-C8:0CoA) <-> Flavin adenine dinucleotide reduced + Trans-Oct-2-enoyl-CoA  (cytosol)
   Genes: WP_092420264.1 or WP_092421498.1 or WP_092424195.1 or WP_092429037.1

6. 3-hydroxyacyl-CoA dehydratase (3-hydroxyoctanoyl-CoA), EC 4.2.1.74
   (S)-3-Hydroxyoctanoyl-CoA <-> H2O + Trans-Oct-2-enoyl-CoA  (cytosol)
   Genes: WP_092423731.1 or WP_092425560.1 or WP_092429482.1 or WP_092429486.1 or WP_092430390.1 or WP_092567407.1

7. Acyl-CoA dehydrogenase (dodecanoyl-CoA), EC 1.3.99.3
   Dodecanoyl-CoA (n-C12:0CoA) + Flavin adenine dinucleotide oxidized -> Trans-Dodec-2-enoyl-CoA + Flavin adenine dinucleotide reduced  (cytosol)
   Genes: WP_092420264.1 or WP_092421498.1 or WP_092424195.1 or WP_092429037.1

8. 3-hydroxyacyl-CoA dehydratase (3-hydroxydodecanoyl-CoA), EC 4.2.1.74
   (S)-3-Hydroxydodecanoyl-CoA <-> Trans-Dodec-2-enoyl-CoA + H2O  (cytosol)
   Genes: WP_092423731.1 or WP_092425560.1 or WP_092429482.1 or WP_092429486.1 or WP_092430390.1 or WP_092567407.1

9. Acyl-CoA dehydrogenase (tetradecanoyl-CoA), EC 1.3.99.3
   Flavin adenine dinucleotide oxidized + Tetradecanoyl-CoA (n-C14:0CoA) <-> Flavin adenine dinucleotide reduced + Trans-Tetradec-2-enoyl-CoA  (cytosol)
   Genes: WP_092420264.1 or WP_092421498.1 or WP_092424195.1 or WP_092429037.1

10. 3-cis-2-trans-enoyl-CoA isomerase, EC 5.3.3.8
   Tetradecenoyl-CoA (n-C14:1CoA) <-> Trans-Tetradec-2-enoyl-CoA  (cytosol)
   Genes: WP_092423731.1 or WP_092429482.1 or WP_092430390.1 or WP_092567348.1 or WP_092567407.1

11. 3-hydroxyacyl-CoA dehydratase (3-hydroxytetradecanoyl-CoA), EC 4.2.1.74
   (S)-3-Hydroxytetradecanoyl-CoA <-> H2O + Trans-Tetradec-2-enoyl-CoA  (cytosol)
   Genes: WP_092423731.1 or WP_092425560.1 or WP_092429482.1 or WP_092429486.1 or WP_092430390.1 or WP_092567407.1

12. Acyl-CoA dehydrogenase (octadecanoyl-CoA)
   Flavin adenine dinucleotide oxidized + Stearoyl-CoA (n-C18:0CoA) <-> Flavin adenine dinucleotide reduced + Trans-Octadec-2-enoyl-CoA  (cytosol)
   Genes: WP_092420264.1 or WP_092421498.1 or WP_092424195.1 or WP_092429037.1

13. 3-cis-2-trans-enoyl-CoA isomerase, EC 5.3.3.8
   Octadecenoyl-CoA (n-C18:1CoA) <-> Trans-Octadec-2-enoyl-CoA  (cytosol)
   Genes: WP_092423731.1 or WP_092429482.1 or WP_092430390.1 or WP_092567348.1 or WP_092567407.1

14. 3-hydroxyacyl-CoA dehydratase (3-hydroxyoctadecanoyl-CoA), EC 4.2.1.134
   (S)-3-Hydroxyoctadecanoyl-CoA <-> H2O + Trans-Octadec-2-enoyl-CoA  (cytosol)
   Genes: WP_092423731.1 or WP_092429482.1 or WP_092429486.1 or WP_092430390.1 or WP_092567407.1

15. 3-cis-2-trans-enoyl-CoA isomerase, EC 5.3.3.8
   Hexadecenoyl-CoA (n-C16:1CoA) <-> Trans-Hexadec-2-enoyl-CoA  (cytosol)
   Genes: WP_092423731.1 or WP_092429482.1 or WP_092430390.1 or WP_092567348.1 or WP_092567407.1

16. Acyl-CoA dehydrogenase (hexadecanoyl-CoA), EC 1.3.99.3
   Flavin adenine dinucleotide oxidized + Palmitoyl-CoA (n-C16:0CoA) <-> Flavin adenine dinucleotide reduced + Trans-Hexadec-2-enoyl-CoA  (cytosol)
   Genes: WP_092420264.1 or WP_092421498.1 or WP_092424195.1 or WP_092429037.1

17. 3-hydroxyacyl-CoA dehydratase (3-hydroxyhexadecanoyl-CoA), EC 4.2.1.74
   (S)-3-Hydroxyhexadecanoyl-CoA <-> H2O + Trans-Hexadec-2-enoyl-CoA  (cytosol)
   Genes: WP_092423731.1 or WP_092425560.1 or WP_092429482.1 or WP_092429486.1 or WP_092430390.1 or WP_092567407.1

18. Acetyl-CoA C-acetyltransferase, EC 2.3.1.9
   2 Acetyl-CoA <-> Acetoacetyl-CoA + Coenzyme A  (cytosol)
   Genes: WP_092423612.1 or WP_092424191.1 or WP_092425029.1 or WP_092427278.1 or WP_092427467.1 or WP_092428287.1

19. 3-hydroxyacyl-CoA dehydrogenase (acetoacetyl-CoA), EC 1.1.1.35
   Acetoacetyl-CoA + H+ + Nicotinamide adenine dinucleotide - reduced <-> (S)-3-Hydroxybutanoyl-CoA + Nicotinamide adenine dinucleotide  (cytosol)
   Genes: WP_092422962.1 or WP_092426114.1 or WP_092429045.1 or WP_092429486.1

20. 3-hydroxyacyl-CoA dehydrogenase (acetoacetyl-CoA), EC 1.1.1.35
   (S)-3-Hydroxybutanoyl-CoA + Nicotinamide adenine dinucleotide -> Acetoacetyl-CoA + H+ + Nicotinamide adenine dinucleotide - reduced  (cytosol)
   Genes: WP_092422407.1 or WP_092428253.1 or WP_092429486.1 or WP_092567348.1

21. 3-ketoacyl-CoA thiolase, EC 2.3.1.9
   Acetoacetyl-CoA + Coenzyme A -> 2 Acetyl-CoA  (cytosol)
   Genes: WP_092424191.1 or WP_092425085.1

22. Acetyl-CoA C-acyltransferase (butanoyl-CoA) (r), EC 2.3.1.9
   Acetyl-CoA + Butanoyl-CoA <-> 3-Oxohexanoyl-CoA + Coenzyme A  (cytosol)
   Genes: WP_092423612.1 or WP_092424191.1 or WP_092425029.1 or WP_092427278.1

23. 3-hydroxyacyl-CoA dehydrogenase (3-oxohexanoyl-CoA), EC 1.1.1.35
   3-Oxohexanoyl-CoA + H+ + Nicotinamide adenine dinucleotide - reduced <-> (S)-3-Hydroxyhexanoyl-CoA + Nicotinamide adenine dinucleotide  (cytosol)
   Genes: WP_092422962.1 or WP_092424193.1 or WP_092426114.1 or WP_092429045.1 or WP_092429486.1

24. 3-hydroxyacyl-CoA dehydrogenase (3-oxohexanoyl-CoA), EC 1.1.1.35
   (S)-3-Hydroxyhexanoyl-CoA + Nicotinamide adenine dinucleotide -> 3-Oxohexanoyl-CoA + H+ + Nicotinamide adenine dinucleotide - reduced  (cytosol)
   Genes: WP_092422407.1 or WP_092429486.1 or WP_092567348.1

25. Acetyl-CoA C-acyltransferase (hexanoyl-CoA) (r), EC 2.3.1.9
   Acetyl-CoA + Hexanoyl-CoA (n-C6:0CoA) <-> 3-Oxooctanoyl-CoA + Coenzyme A  (cytosol)
   Genes: WP_092424191.1 or WP_092425029.1 or WP_092427278.1

26. 3-hydroxyacyl-CoA dehydrogenase (3-oxooctanoyl-CoA), EC 1.1.1.35
   3-Oxooctanoyl-CoA + H+ + Nicotinamide adenine dinucleotide - reduced <-> (S)-3-Hydroxyoctanoyl-CoA + Nicotinamide adenine dinucleotide  (cytosol)
   Genes: WP_092422962.1 or WP_092424193.1 or WP_092426114.1 or WP_092429045.1 or WP_092429486.1

27. 3-hydroxyacyl-CoA dehydrogenase (3-oxooctanoyl-CoA), EC 1.1.1.35
   (S)-3-Hydroxyoctanoyl-CoA + Nicotinamide adenine dinucleotide -> 3-Oxooctanoyl-CoA + H+ + Nicotinamide adenine dinucleotide - reduced  (cytosol)
   Genes: WP_092422407.1 or WP_092429486.1 or WP_092567348.1

28. Acetyl-CoA C-acyltransferase (octanoyl-CoA) (r), EC 2.3.1.9
   Acetyl-CoA + Octanoyl-CoA (n-C8:0CoA) <-> 3-Oxodecanoyl-CoA + Coenzyme A  (cytosol)
   Genes: WP_092424191.1 or WP_092425029.1 or WP_092427278.1

29. 3-hydroxyacyl-CoA dehydrogenase (3-oxodecanoyl-CoA), EC 1.1.1.35
   3-Oxodecanoyl-CoA + H+ + Nicotinamide adenine dinucleotide - reduced <-> (S)-3-Hydroxydecanoyl-CoA + Nicotinamide adenine dinucleotide  (cytosol)
   Genes: WP_092422962.1 or WP_092424193.1 or WP_092426114.1 or WP_092429045.1 or WP_092429486.1

30. 3-hydroxyacyl-CoA dehydratase (3-hydroxydecanoyl-CoA), EC 4.2.1.74
   (S)-3-Hydroxydecanoyl-CoA <-> Trans-Dec-2-enoyl-CoA + H2O  (cytosol)
   Genes: WP_092423731.1 or WP_092425560.1 or WP_092429482.1 or WP_092429486.1 or WP_092430390.1 or WP_092567407.1

31. Acyl-CoA dehydrogenase (decanoyl-CoA), EC 1.3.99.3
   Decanoyl-CoA (n-C10:0CoA) + Flavin adenine dinucleotide oxidized <-> Trans-Dec-2-enoyl-CoA + Flavin adenine dinucleotide reduced  (cytosol)
   Genes: WP_092420264.1 or WP_092421498.1 or WP_092424195.1 or WP_092429037.1

32. 3-hydroxyacyl-CoA dehydrogenase (3-oxodecanoyl-CoA), EC 1.1.1.35
   (S)-3-Hydroxydecanoyl-CoA + Nicotinamide adenine dinucleotide -> 3-Oxodecanoyl-CoA + H+ + Nicotinamide adenine dinucleotide - reduced  (cytosol)
   Genes: WP_092422407.1 or WP_092429486.1 or WP_092567348.1

33. Acetyl-CoA C-acyltransferase (dodecanoyl-CoA) (r), EC 2.3.1.9
   Acetyl-CoA + Dodecanoyl-CoA (n-C12:0CoA) <-> 3-Oxotetradecanoyl-CoA + Coenzyme A  (cytosol)
   Genes: WP_092424191.1 or WP_092425029.1 or WP_092427278.1

34. 3-hydroxyacyl-CoA dehydrogenase (3-oxotetradecanoyl-CoA), EC 1.1.1.35
   3-Oxotetradecanoyl-CoA + H+ + Nicotinamide adenine dinucleotide - reduced <-> (S)-3-Hydroxytetradecanoyl-CoA + Nicotinamide adenine dinucleotide  (cytosol)
   Genes: WP_092422962.1 or WP_092424193.1 or WP_092426114.1 or WP_092429045.1 or WP_092429486.1

35. 3-hydroxyacyl-CoA dehydrogenase (3-oxotetradecanoyl-CoA), EC 1.1.1.35
   (S)-3-Hydroxytetradecanoyl-CoA + Nicotinamide adenine dinucleotide -> 3-Oxotetradecanoyl-CoA + H+ + Nicotinamide adenine dinucleotide - reduced  (cytosol)
   Genes: WP_092422407.1 or WP_092429486.1 or WP_092567348.1

36. Acetyl-CoA C-acyltransferase (tetradecanoyl-CoA) (r), EC 2.3.1.9
   Acetyl-CoA + Tetradecanoyl-CoA (n-C14:0CoA) <-> 3-Oxohexadecanoyl-CoA + Coenzyme A  (cytosol)
   Genes: WP_092424191.1 or WP_092425029.1 or WP_092427278.1

37. 3-hydroxyacyl-CoA dehydrogenase (3-oxohexadecanoyl-CoA), EC 1.1.1.35
   3-Oxohexadecanoyl-CoA + H+ + Nicotinamide adenine dinucleotide - reduced <-> (S)-3-Hydroxyhexadecanoyl-CoA + Nicotinamide adenine dinucleotide  (cytosol)
   Genes: WP_092422962.1 or WP_092424193.1 or WP_092426114.1 or WP_092429045.1 or WP_092429486.1

38. 3-hydroxyacyl-CoA dehydrogenase (3-oxohexadecanoyl-CoA), EC 1.1.1.35
   (S)-3-Hydroxyhexadecanoyl-CoA + Nicotinamide adenine dinucleotide -> 3-Oxohexadecanoyl-CoA + H+ + Nicotinamide adenine dinucleotide - reduced  (cytosol)
   Genes: WP_092422407.1 or WP_092429486.1 or WP_092567348.1

39. Acetyl-CoA acyltransferase (hexadecanoyl-CoA), (r)
   3-Oxooctadecanoyl-CoA + Coenzyme A <-> Acetyl-CoA + Palmitoyl-CoA (n-C16:0CoA)  (cytosol)
   Genes: WP_092424191.1 or WP_092425029.1 or WP_092427278.1

40. Acetyl-CoA carboxylase, EC 6.4.1.2
   Acetyl-CoA + ATP + Bicarbonate -> ADP + H+ + Malonyl-CoA + Phosphate  (cytosol)
   Genes: WP_092423181.1 and WP_092425467.1 and WP_092425470.1 and WP_092425957.1

41. Malonyl-CoA-ACP transacylase, EC 2.3.1.86
   Acyl carrier protein + Malonyl-CoA <-> Coenzyme A + Malonyl-[acyl-carrier protein]  (cytosol)
   Genes: WP_092426652.1 or (WP_007800270.1 and WP_092426652.1)

42. Fatty acid biosynthesis (n-C12:0)
   Acetoacetyl-ACP + 14 H+ + 4 Malonyl-[acyl-carrier protein] + 10 Nicotinamide adenine dinucleotide phosphate - reduced -> 4 Acyl carrier protein + 4 CO2 + Dodecanoyl-ACP (n-C12:0ACP) + 5 H2O + 10 Nicotinamide adenine dinucleotide phosphate  (cytosol)
   Genes: (WP_092421245.1 and WP_092421451.1 and WP_092422214.1 and WP_092431353.1) or (WP_092421245.1 and WP_092421451.1 and WP_092424864.1 and WP_092431353.1) or (WP_092421245.1 and WP_092422214.1 and WP_092424865.1 and WP_092431353.1) or (WP_092421245.1 and WP_092424864.1 and WP_092424865.1 and WP_092431353.1)

43. Acetyl-CoA ACP transacylase, EC 2.3.1.86
   Acyl carrier protein + Acetyl-CoA <-> Acetyl-ACP + Coenzyme A  (cytosol)
   Genes: WP_092422034.1 or WP_092422214.1 or WP_092424864.1 or (WP_007800270.1 and WP_092422034.1)

44. Beta-ketoacyl-ACP synthase, EC 2.3.1.86
   Acetyl-ACP + H+ + Malonyl-[acyl-carrier protein] -> Acyl carrier protein + Acetoacetyl-ACP + CO2  (cytosol)
   Genes: WP_092421623.1 or WP_092422034.1 or WP_092422214.1 or WP_092424864.1 or (WP_092421623.1 and WP_092422034.1)

45. Fatty acid biosynthesis (n-C14:0)
   Acetoacetyl-ACP + 17 H+ + 5 Malonyl-[acyl-carrier protein] + 12 Nicotinamide adenine dinucleotide phosphate - reduced -> 5 Acyl carrier protein + 5 CO2 + 6 H2O + Myristoyl-ACP (n-C14:0ACP) + 12 Nicotinamide adenine dinucleotide phosphate  (cytosol)
   Genes: (WP_092421245.1 and WP_092421451.1 and WP_092422214.1 and WP_092431353.1) or (WP_092421245.1 and WP_092421451.1 and WP_092424864.1 and WP_092431353.1) or (WP_092421245.1 and WP_092422214.1 and WP_092424865.1 and WP_092431353.1) or (WP_092421245.1 and WP_092424864.1 and WP_092424865.1 and WP_092431353.1)

46. Fatty acid biosynthesis (n-C14:1)
   Acetoacetyl-ACP + 16 H+ + 5 Malonyl-[acyl-carrier protein] + 11 Nicotinamide adenine dinucleotide phosphate - reduced -> 5 Acyl carrier protein + 5 CO2 + 6 H2O + 11 Nicotinamide adenine dinucleotide phosphate + Cis-tetradec-7-enoyl-[acyl-carrier protein] (n-C14:1)  (cytosol)
   Genes: WP_092421245.1 and WP_092421451.1 and WP_092424864.1 and WP_092424865.1 and WP_092431353.1

47. Fatty acid biosynthesis (n-C16:0)
   Acetoacetyl-ACP + 20 H+ + 6 Malonyl-[acyl-carrier protein] + 14 Nicotinamide adenine dinucleotide phosphate - reduced -> 6 Acyl carrier protein + 6 CO2 + 7 H2O + 14 Nicotinamide adenine dinucleotide phosphate + Palmitoyl-ACP (n-C16:0ACP)  (cytosol)
   Genes: (WP_092421245.1 and WP_092421451.1 and WP_092422214.1 and WP_092431353.1) or (WP_092421245.1 and WP_092421451.1 and WP_092424864.1 and WP_092431353.1) or (WP_092421245.1 and WP_092422214.1 and WP_092424865.1 and WP_092431353.1) or (WP_092421245.1 and WP_092424864.1 and WP_092424865.1 and WP_092431353.1)

48. Fatty acid biosynthesis (n-C16:1)
   Acetoacetyl-ACP + 19 H+ + 6 Malonyl-[acyl-carrier protein] + 13 Nicotinamide adenine dinucleotide phosphate - reduced -> 6 Acyl carrier protein + 6 CO2 + 7 H2O + Cis-hexadec-9-enoyl-[acyl-carrier protein] (n-C16:1) + 13 Nicotinamide adenine dinucleotide phosphate  (cytosol)
   Genes: WP_092421245.1 and WP_092421451.1 and WP_092424864.1 and WP_092424865.1 and WP_092431353.1

49. Fatty acid biosynthesis (n-C18:1)
   Acetoacetyl-ACP + 22 H+ + 7 Malonyl-[acyl-carrier protein] + 15 Nicotinamide adenine dinucleotide phosphate - reduced -> 7 Acyl carrier protein + 7 CO2 + 8 H2O + 15 Nicotinamide adenine dinucleotide phosphate + Cis-octadec-11-enoyl-[acyl-carrier protein] (n-C18:1)  (cytosol)
   Genes: WP_092421245.1 and WP_092421451.1 and WP_092422214.1 and WP_092424864.1 and WP_092424865.1 and WP_092431353.1

50. 3-hydroxy-myristoyl-ACP synthesis
   Dodecanoyl-ACP (n-C12:0ACP) + 2 H+ + Malonyl-[acyl-carrier protein] + Nicotinamide adenine dinucleotide phosphate - reduced -> (R)-3-Hydroxytetradecanoyl-[acyl-carrier protein] + Acyl carrier protein + CO2 + Nicotinamide adenine dinucleotide phosphate  (cytosol)
   Genes: (WP_092422214.1 and WP_092431353.1) or (WP_092424864.1 and WP_092431353.1) or (WP_092419550.1 and WP_092421623.1 and WP_092422034.1) or (WP_092421623.1 and WP_092422034.1 and WP_092423610.1) or (WP_092421623.1 and WP_092422034.1 and WP_092427443.1)

51. Beta-ketoacyl-ACP synthase (2), EC 2.3.1.180
   Acetyl-CoA + H+ + Malonyl-[acyl-carrier protein] -> Acetoacetyl-ACP + CO2 + Coenzyme A  (cytosol)
   Genes: WP_092422034.1 or WP_092422214.1 or (WP_092421623.1 and WP_092422034.1)

52. Malonyl-ACP decarboxylase, EC 4.1.1.87
   H+ + Malonyl-[acyl-carrier protein] -> Acetyl-ACP + CO2  (cytosol)
   Genes: WP_092421623.1 or WP_092422034.1 or WP_092422214.1 or WP_092424864.1

53. Acetyl-CoA C-acyltransferase (decanoyl-CoA) (r), EC 2.3.1.9
   3-Oxododecanoyl-CoA + Coenzyme A -> Acetyl-CoA + Decanoyl-CoA (n-C10:0CoA)  (cytosol)
   Genes: WP_092424191.1 or WP_092425029.1 or WP_092427278.1

54. 3-hydroxyacyl-CoA dehydrogenase (3-oxododecanoyl-CoA), EC 1.1.1.35
   3-Oxododecanoyl-CoA + H+ + Nicotinamide adenine dinucleotide - reduced <-> (S)-3-Hydroxydodecanoyl-CoA + Nicotinamide adenine dinucleotide  (cytosol)
   Genes: WP_092422962.1 or WP_092424193.1 or WP_092426114.1 or WP_092429045.1 or WP_092429486.1

55. 3-hydroxyacyl-CoA dehydrogenase (3-oxododecanoyl-CoA), EC 1.1.1.35
   (S)-3-Hydroxydodecanoyl-CoA + Nicotinamide adenine dinucleotide -> 3-Oxododecanoyl-CoA + H+ + Nicotinamide adenine dinucleotide - reduced  (cytosol)
   Genes: WP_092422407.1 or WP_092429486.1 or WP_092567348.1

56. 3-hydroxyacyl-CoA dehydrogenase (3-oxooctadecanoyl-CoA), peroxisomal, EC 1.1.1.35
   3-Oxooctadecanoyl-CoA + H+ + Nicotinamide adenine dinucleotide - reduced <-> (S)-3-Hydroxyoctadecanoyl-CoA + Nicotinamide adenine dinucleotide  (cytosol)
   Genes: WP_092422962.1 or WP_092426114.1 or WP_092429045.1 or WP_092429486.1

57. 3-hydroxyacyl-CoA dehydrogenase (3-oxooctadecanoyl-CoA), EC 1.1.1.35
   (S)-3-Hydroxyoctadecanoyl-CoA + Nicotinamide adenine dinucleotide -> 3-Oxooctadecanoyl-CoA + H+ + Nicotinamide adenine dinucleotide - reduced  (cytosol)
   Genes: WP_092429486.1 or WP_092567348.1